L-homocysteine biosynthesis in Marinobacter nitratireducens

Class: Amino-acid biosynthesis. Proteins placed by automatic annotation (unreviewed entries).

Sub-pathway: L-homocysteine from S-adenosyl-L-homocysteine
Step 1 of 1: adenosylhomocysteinase (EC 3.13.2.1). Genes: ahcY (D777_01552, A0A072N2Z0)
  S-adenosyl-L-homocysteine + H2O = L-homocysteine + adenosine [RHEA:21708]
